MapMan bin: Protein biosynthesis > translation elongation > eEF2 mRNA-translocation factor activity > mRNA-translocation factor (eEF2)
Species: Trochodendron aralioides
Database: MapMan bin assignment (PLAZA 5.0)
Identifier: 17.5.2.1
Parent bin: Protein biosynthesis > translation elongation > eEF2 mRNA-translocation factor activity

Genes assigned to this bin (3):
- TAR627G0730
- TAR626G1443
- TAR629G1591
